MapMan bin: External stimuli response > carbon dioxide > sensing and signalling > signal transducer kinase (OST1)
Species: Davidia involucrata
Database: MapMan bin assignment (PLAZA 5.0)
Identifier: 26.2.1.3
Parent bin: External stimuli response > carbon dioxide > sensing and signalling

Genes assigned to this bin (2):
- Dinv42120
- Dinv23595
